Hexose metabolism in Micropruina glycogenica

Class: Carbohydrate metabolism. Proteins placed by automatic annotation (unreviewed entries).

Member: aldose 1-epimerase (EC 5.1.3.3). Genes: MPLG2_2835 (A0A2N9JIG8)
  alpha-D-glucose = beta-D-glucose [RHEA:10264]
